One subsystem of AGORA2 Bacteroides thetaiotaomicron VPI 5482, a genome-scale metabolic model of Bacteroides thetaiotaomicron VPI 5482, version 2.01: 16 reactions and 17 genes.

reaction | equation | compartment | EC | gene rule | PMID
aconitase (half-reaction A, Citrate hydro-lyase) | Citrate <-> cis-Aconitate + Water | cytosol | 4.2.1.3 | 6666666.58896.peg.2228 | -
aconitase (half-reaction B, Isocitrate hydro-lyase) | cis-Aconitate + Water <-> Isocitrate | cytosol | 4.2.1.3 | 6666666.58896.peg.2228 | -
Isocitrate Dehydrogenase (NADP) | Isocitrate + Nicotinamide adenine dinucleotide phosphate -> 2-Oxoglutarate + Carbon dioxide + Nicotinamide adenine dinucleotide phosphate - reduced | cytosol | 1.1.1.42 | 226186.12.2132_7.peg | -
2-oxoglutarate synthase (rev) | Carbon dioxide + Reduced ferredoxin + Succinyl-CoA <-> 2-Oxoglutarate + Coenzyme A + Oxidized ferredoxin + proton | cytosol | 1.2.7.3 | 226186.12.2884_15.peg or 226186.12.330_14.peg | -
Oxaloacetate synthase, reversible | Citrate + Coenzyme A + proton <-> Acetyl-CoA + Water + Oxaloacetate | cytosol | 2.3.3.1, 2.3.3.3, 4.1.3.7 | 226186.12.2131.peg | -
Malate Dehydrogenase | L-malate + Nicotinamide adenine dinucleotide <-> proton + Nicotinamide adenine dinucleotide - reduced + Oxaloacetate | cytosol | 1.1.1.299, 1.1.1.37 | 226186.12.2563_38.peg or 226186.12.3976_38.peg | -
phosphoenolpyruvate carboxykinase | ATP + Oxaloacetate <-> ADP + Carbon dioxide + Phosphoenolpyruvate | cytosol | 4.1.1.49 | 6666666.58896.peg.2981 | -
succinate dehyrdogenase | Flavin adenine dinucleotide reduced + Ubiquinone-8 <-> Flavin adenine dinucleotide oxidized + Ubiquinol-8 | cytosol | 1.3.99.1 | 6666666.58896.peg.3265 and 6666666.58896.peg.3264 | -
fumarate reductase | Fumarate + Menaquinol 8 -> Menaquinone 8 + Succinate | cytosol | 1.3.99.1 | 226186.12.3111_25_32.peg or 226186.12.3112_22.peg or 226186.12.3113_23.peg | -
succinate dehydrogenase (irreversible) (menaquinone8) | Menaquinone 8 + Succinate -> Fumarate + Menaquinol 8 | cytosol | - | 226186.12.3111_25_32.peg | -
fumarate reductase | 2-Demethylmenaquinol 8 + Fumarate -> 2-Demethylmenaquinone 8 + Succinate | cytosol | 1.3.99.1 | 226186.12.3111_25_32.peg or 226186.12.3112_22.peg or 226186.12.3113_23.peg | -
succinate dehydrogenase | Flavin adenine dinucleotide oxidized + Succinate -> Flavin adenine dinucleotide reduced + Fumarate | cytosol | - | - | -
fumarate reductase | Fumarate + Ubiquinol-8 -> Ubiquinone-8 + Succinate | cytosol | 1.3.99.1 | - | -
succinate dehydrogenase (irreversible) | Ubiquinone-8 + Succinate -> Fumarate + Ubiquinol-8 | cytosol | 1.3.5.2 | 226186.12.3111_25_32.peg | -
Fumarase | Fumarate + Water <-> L-malate | cytosol | 4.2.1.2 | 226186.12.2321_34.peg or 226186.12.2803_36.peg | -
succinyl-CoA synthetase (ADP-forming) | ATP + Coenzyme A + Succinate <-> ADP + hydrogenphosphate + Succinyl-CoA | cytosol | 6.2.1.5 | 226186.12.805_20.peg or 226186.12.806_21.peg | -

Subsystem: Citric acid cycle